3-deoxy-D-manno-octulosonate biosynthesis in Oceanibaculum pacificum

Class: Carbohydrate biosynthesis. Proteins placed by automatic annotation (unreviewed entries).

Sub-pathway: 3-deoxy-D-manno-octulosonate from D-ribulose 5-phosphate
Step 2 of 3: 3-deoxy-8-phosphooctulonate synthase (EC 2.5.1.55). Genes: kdsA (AUP43_01155, A0A154W8J9)
  D-arabinose 5-phosphate + phosphoenolpyruvate + H2O = 3-deoxy-alpha-D-manno-2-octulosonate-8-phosphate + phosphate [RHEA:14053]
